Vitamin B12 metabolism in Enterococcus faecalis ERR1203931
Subsystem of AGORA2 Enterococcus faecalis ERR1203931, a genome-scale metabolic model of Enterococcus faecalis ERR1203931, version 2.01. It holds 10 reactions.

1. Cobinamide adenyltransferase, EC 2.5.1.17
   ATP + Cobinamide + H+ <-> Adenosyl cobinamide + triphosphate(5-)  (cytosol)

2. Adenosyl cobinamide kinase, EC 2.7.1.156
   Adenosyl cobinamide + ATP -> Adenosyl cobinamide phosphate + ADP + H+  (cytosol)

3. Adenosyl cobinamide phosphate guanyltransferase, EC 2.7.1.156
   Adenosyl cobinamide phosphate + GTP + H+ -> Adenosine-GDP-cobinamide + Diphosphate  (cytosol)

4. Adenosylcobalamin 5-phosphate synthase, EC 3.1.3.73
   Adenosine-GDP-cobinamide + N1-(alpha-D-ribosyl)-5,6-dimethylbenzimidazole -> Adenosylcobalamin + GMP + H+  (cytosol)

5. Oxygen Independent coproporphyrinogen-III oxidase, EC 1.3.99.22
   2 S-Adenosyl-L-methionine + Coproporphyrinogen III -> 2 CO2 + 2 5-Deoxyadenosine + 2 L-methionine + Protoporphyrinogen IX  (cytosol)

6. protoporphyrinogen oxidase (anaerobic), EC 1.3.3.4
   3 Fumarate + Protoporphyrinogen IX -> Protoporphyrin + 3 Succinate  (cytosol)

7. alpha-ribazole 5-phosphate phosphatase, EC 3.1.3.-
   N1-(5-Phospho-alpha-D-ribosyl)-5,6-dimethylbenzimidazole + H2O -> phosphate + N1-(alpha-D-ribosyl)-5,6-dimethylbenzimidazole  (cytosol)

8. uroporphyrinogen methyltransferase, EC 2.1.1.107
   2 S-Adenosyl-L-methionine + Uroporphyrinogen III -> 2 S-Adenosyl-L-homocysteine + dihydrosirohydrochlorin + H+  (cytosol)

9. sirohydrochlorin dehydrogenase (NAD), EC 1.3.1.76, 2.1.1.107
   dihydrosirohydrochlorin + NAD+ -> H+ + NADH + sirohydrochlorin  (cytosol)

10. sirohydrochlorin ferrochelatase, EC 2.1.1.107, 1.3.1.76, 4.99.1.4
   Fe2+ + sirohydrochlorin -> 3 H+ + Siroheme  (cytosol)